# Amino acid metabolism > biosynthesis > glutamate family > glutamate-derived amino acids > proline > main pathway > pyrroline-5-carboxylate reductase

Organism: Lactuca sativa
Source: MapMan bin assignment (PLAZA 5.0)

Genes assigned to this bin (1):
- Lsat_1_v5_gn_4_129320

Identifier: 4.1.1.1.4.1.2
Parent bin: Amino acid metabolism > biosynthesis > glutamate family > glutamate-derived amino acids > proline > main pathway
